A KEGG organism pathway
Organism: Azotobacter vinelandii DJ (Prokaryotes > Bacteria > other Gammaproteobacteria > Azotobacter)
Projected from a reference pathway through KEGG orthologs, so not all of it need apply to this organism.

Reaction sequence 1:
Step 1: L-Glutamate => N-Acetyl-L-glutamate. Acetyl-CoA + L-Glutamate <=> CoA + N-Acetyl-L-glutamate (R00259, EC 2.3.1.1). Catalysed by glutamate N-acetyltransferase / amino-acid N-acetyltransferase: argJ (Avin_13350); amino-acid N-acetyltransferase: argA (Avin_04920).
Step 2: N-Acetyl-L-glutamate => N-Acetyl-L-glutamate 5-phosphate. ATP + N-Acetyl-L-glutamate <=> ADP + N-Acetyl-L-glutamate 5-phosphate (R02649, EC 2.7.2.8). Catalysed by acetylglutamate kinase: argB (Avin_02900).
Step 3: N-Acetyl-L-glutamate 5-phosphate => N-Acetyl-L-glutamate 5-semialdehyde. N-Acetyl-L-glutamate 5-semialdehyde + Orthophosphate + NADP+ <=> N-Acetyl-L-glutamate 5-phosphate + NADPH + H+ (R03443, EC 1.2.1.38). Catalysed by N-acetyl-gamma-glutamyl-phosphate reductase: argC (Avin_46040).
Step 4: N-Acetyl-L-glutamate 5-semialdehyde => N-Acetylornithine. N-Acetylornithine + 2-Oxoglutarate <=> N-Acetyl-L-glutamate 5-semialdehyde + L-Glutamate (R02283, EC 2.6.1.11). Catalysed by acetylornithine/N-succinyldiaminopimelate aminotransferase: Avin_04730.
Step 5: N-Acetylornithine => L-Ornithine. N-Acetylornithine + H2O <=> Acetate + L-Ornithine (R00669, EC 3.5.1.16). Catalysed by acetylornithine deacetylase: argE (Avin_04910). Alternatively: N-Acetylornithine + L-Glutamate <=> L-Ornithine + N-Acetyl-L-glutamate (R02282, EC 2.3.1.35). Catalysed by glutamate N-acetyltransferase / amino-acid N-acetyltransferase: argJ.

Reaction sequence 2:
Step 1: Carbamoyl phosphate + L-Ornithine => L-Citrulline. Carbamoyl phosphate + L-Ornithine <=> Orthophosphate + L-Citrulline (R01398, EC 2.1.3.3). Catalysed by ornithine carbamoyltransferase: argF (Avin_14030).
Step 2: L-Citrulline + L-Aspartate => N-(L-Arginino)succinate. ATP + L-Citrulline + L-Aspartate <=> AMP + Diphosphate + N-(L-Arginino)succinate (R01954, EC 6.3.4.5). Catalysed by argininosuccinate synthase: argG (Avin_14080).
Step 3: N-(L-Arginino)succinate => L-Arginine + Fumarate. N-(L-Arginino)succinate <=> Fumarate + L-Arginine (R01086, EC 4.3.2.1). Catalysed by argininosuccinate lyase: Avin_49320, argH (Avin_47620).

Reaction sequence 3 (genes listed for only part of it):
Step 1: Ammonia => L-Glutamine. ATP + L-Glutamate + Ammonia <=> ADP + Orthophosphate + L-Glutamine (R00253, EC 6.3.1.2). Catalysed by glutamine synthetase: Avin_34400, glnA (Avin_45850), spuB (Avin_48860), Avin_48880.
Step 2: L-Glutamine => Carbamoyl phosphate. 2 ATP + L-Glutamine + HCO3- + H2O <=> 2 ADP + Orthophosphate + L-Glutamate + Carbamoyl phosphate (R00575, EC 6.3.5.5). Catalysed by carbamoyl-phosphate synthase large subunit: carB (Avin_42930); carbamoyl-phosphate synthase small subunit: carA (Avin_42940).
Step 3: Carbamoyl phosphate => L-Citrulline. Reaction R01398 (argF), as in step 1 of reaction sequence 2.
Step 4: L-Citrulline => N-(L-Arginino)succinate. Reaction R01954 (argG), as in step 2 of reaction sequence 2.
Step 5: N-(L-Arginino)succinate => L-Arginine. Reaction R01086 (Avin_49320, argH), as in step 3 of reaction sequence 2.
Step 6: L-Arginine => CO2 + Ammonia. Reaction R13308. No gene is listed for this step.

Further reactions:
N-Acetyl-L-citrulline => L-Citrulline. N-Acetyl-L-citrulline + H2O <=> Acetate + L-Citrulline (R09107, EC 3.5.1.16). Catalysed by acetylornithine deacetylase: argE.
L-Glutamate <=> Ammonia. L-Glutamate + NAD+ + H2O <=> 2-Oxoglutarate + Ammonia + NADH + H+ (R00243, EC 1.4.1.2). Catalysed by glutamate dehydrogenase: Avin_18860.
L-Glutamine => Ammonia. L-Glutamine + H2O <=> L-Glutamate + Ammonia (R00256, EC 3.5.1.38, 6.3.5.5). Catalysed by carbamoyl-phosphate synthase large subunit: carB; carbamoyl-phosphate synthase small subunit: carA; glutamin-(asparagin-)ase: Avin_07280.
Urea => Ammonia + HCO3-. Urea + 2 H2O <=> HCO3- + 2 Ammonia (R13420, EC 3.5.1.5). Catalysed by urease subunit alpha: ureC (Avin_09880); urease subunit beta: ureB (Avin_09890); urease subunit gamma: ureA (Avin_09900).
2-Oxoglutarate => L-Glutamate. L-Alanine + 2-Oxoglutarate <=> Pyruvate + L-Glutamate (R00258, EC 2.6.1.2). Catalysed by alanine-synthesizing transaminase: Avin_15420.
2-Oxoglutarate => L-Glutamate. L-Aspartate + 2-Oxoglutarate <=> Oxaloacetate + L-Glutamate (R00355, EC 2.6.1.1). Catalysed by aspartate aminotransferase: Avin_21440.

This pathway is Arginine biosynthesis - Azotobacter vinelandii DJ.
KEGG pathway avn00220
Class: Metabolism > Amino acid metabolism

Modules complete in this genome:
Ornithine biosynthesis, glutamate => ornithine (M00028)
Arginine biosynthesis, ornithine => arginine (M00844)
